Viral life cycle - HIV-1 - Halobacterium hubeiense
KEGG pathway hhb03250
Organism: Halobacterium hubeiense (Prokaryotes > Archaea > Methanobacteriota > Halobacterium)
Derived from the reference map by orthology, which does not show that the pathway is active here.
Class: Genetic Information Processing > Information processing in viruses

[Genes]
ppiA (Hhub_3247): CYPL-type peptidylprolyl isomerase [K03767; EC 5.2.1.8]
spt4 (Hhub_3347): transcription elongation factor Spt4 [K15171]
spt5 (Hhub_1626): transcription elongation factor Spt5 [K15172]
